Organism: Phycicoccus duodecadis. Proteins placed by automatic annotation (unreviewed entries).

Sub-pathway: D-alanine from L-alanine
Step 1 of 1: alanine racemase (EC 5.1.1.1). Genes: ATL31_2255 (A0A2N3YKN0)
  L-alanine = D-alanine [RHEA:20249]

Pathway: D-alanine biosynthesis (amino-acid biosynthesis) in Phycicoccus duodecadis.
